One subsystem of AGORA2 Pseudoramibacter alactolyticus ATCC 23263, a genome-scale metabolic model of Pseudoramibacter alactolyticus ATCC 23263, version 2.01: 6 reactions and 10 genes.
Reactions are grouped by the subsystem they have in other AGORA2 strains.

1. Glycoaldehyde:CO2 ligase, EC 4.1.1.40
   CO2 + glycolaldehyde => H+ + 3-hydroxypyruvate  (cytoplasm)
   Genes: g.3589.peg.1946

2. Phosphoglycolate Phosphatase, EC 3.1.3.18
   2-phosphonatoglycolate(3-) + H2O => glycolate + phosphate  (cytoplasm)
   Genes: g.3589.peg.278 or g.3589.peg.2329 or g.3589.peg.258 or g.3589.peg.2145

3. L(+)-tartrate dehydratase, EC 4.2.1.32
   L-tartrate => H2O + Oxaloacetate  (cytoplasm)
   Genes: g.3589.peg.1912 or g.3589.peg.1804

4. tartronate semialdehyde reductase irreversible
   2-Hydroxy-3-oxopropanoate + H+ + NADH => D-glycerate + NAD+  (cytoplasm)
   Genes: g.3589.peg.1445 or g.3589.peg.333 or g.3589.peg.333 or g.3589.peg.1445

5. Glycerate Kinase, EC 2.7.1.165, 2.7.1.31
   ATP + D-glycerate => D-Glycerate 2-phosphate + ADP + H+  (cytoplasm)
   Genes: g.3589.peg.771

6. tartronate semialdehyde reductase, NADP, EC 1.1.1.60
   2-Hydroxy-3-oxopropanoate + H+ + NADPH <=> D-glycerate + NADP+  (cytoplasm)
   Genes: g.3589.peg.333 or g.3589.peg.1445 or g.3589.peg.333 or g.3589.peg.1445

Subsystem: Glyoxylate and dicarboxylate metabolism